L-lysine degradation via saccharopine pathway in Rhizobium grahamii CCGE 502

Class: Amino-acid degradation. Proteins placed by automatic annotation (unreviewed entries).

Sub-pathway: glutaryl-CoA from L-lysine
Step 6 of 6: dihydrolipoyllysine-residue succinyltransferase (EC 2.3.1.61). Genes: RGCCGE502_23160 (S3HC55)
  N(6)-[(R)-dihydrolipoyl]-L-lysyl-[protein] + succinyl-CoA = N(6)-[(R)-S(8)-succinyldihydrolipoyl]-L-lysyl-[protein] + CoA [RHEA:15213]
